Transport, Inner Membrane in Mariniradius saccharolyticus AK6
Subsystem of EMBL GEMs Mariniradius saccharolyticus AK6, a genome-scale metabolic model of Mariniradius saccharolyticus AK6. It holds 103 reactions and 27 genes.
The model file names no subsystems; reactions are grouped by the subsystem or pathway that their identifiers have in BiGG, VMH, KEGG or MetaCyc, so a group may be only a fragment of its pathway.

reaction | equation | compartment | EC | gene rule | PMID
12DGR140tipp: 1,2 diacylglycerol transport via flipping (periplasm to cytoplasm, n-C14:0) | 1,2-Diacyl-sn-glycerol (ditetradecanoyl, n-C14:0) [periplasm] → 1,2-Diacyl-sn-glycerol (ditetradecanoyl, n-C14:0) [cytosol] | several | - | - | -
12DGR160tipp: 1,2 diacylglycerol transport via flipping (periplasm to cytoplasm, n-C16:0) | 1,2-Diacyl-sn-glycerol (dihexadecanoyl, n-C16:0) [periplasm] → 1,2-Diacyl-sn-glycerol (dihexadecanoyl, n-C16:0) [cytosol] | several | - | - | -
12DGR161tipp: 1,2 diacylglycerol transport via flipping (periplasm to cytoplasm, n-C16:1) | 1,2-Diacyl-sn-glycerol (dihexadec-9-enoyl, n-C16:1) [periplasm] → 1,2-Diacyl-sn-glycerol (dihexadec-9-enoyl, n-C16:1) [cytosol] | several | - | - | -
12DGR181tipp: 1,2 diacylglycerol transport via flipping (periplasm to cytoplasm, n-C18:1) | 1,2-Diacyl-sn-glycerol (dioctadec-11-enoyl, n-C18:1) [periplasm] → 1,2-Diacyl-sn-glycerol (dioctadec-11-enoyl, n-C18:1) [cytosol] | several | - | - | -
2AGPE160tipp: 2-Acyl-sn-glycero-3-phosphoethanolamine (n-C16:0) transporter via facilitated diffusion (periplasm) | 2-Acyl-sn-glycero-3-phosphoethanolamine (n-C16:0) [periplasm] → 2-Acyl-sn-glycero-3-phosphoethanolamine (n-C16:0) [cytosol] | several | - | - | -
2AGPE180tipp: 2-Acyl-sn-glycero-3-phosphoethanolamine (n-C18:0) transporter via facilitated diffusion (periplasm) | 2-Acyl-sn-glycero-3-phosphoethanolamine (n-C18:0) [periplasm] → 2-Acyl-sn-glycero-3-phosphoethanolamine (n-C18:0) [cytosol] | several | - | - | -
2AGPG120tipp: 2-Acyl-sn-glycero-3-phosphoglycerol (n-C12:0) transporter via facilitated diffusion (periplasm) | 2-Acyl-sn-glycero-3-phosphoglycerol (n-C12:0) [periplasm] → 2-Acyl-sn-glycero-3-phosphoglycerol (n-C12:0) [cytosol] | several | - | - | -
2AGPG140tipp: 2-Acyl-sn-glycero-3-phosphoglycerol (n-C14:0) transporter via facilitated diffusion (periplasm) | 2-Acyl-sn-glycero-3-phosphoglycerol (n-C14:0) [periplasm] → 2-Acyl-sn-glycero-3-phosphoglycerol (n-C14:0) [cytosol] | several | - | - | -
2AGPG160tipp: 2-Acyl-sn-glycero-3-phosphoglycerol (n-C16:0) transporter via facilitated diffusion (periplasm) | 2-Acyl-sn-glycero-3-phosphoglycerol (n-C16:0) [periplasm] → 2-Acyl-sn-glycero-3-phosphoglycerol (n-C16:0) [cytosol] | several | - | - | -
2AGPG161tipp: 2-Acyl-sn-glycero-3-phosphoglycerol (n-C16:1) transporter via facilitated diffusion (periplasm) | 2-Acyl-sn-glycero-3-phosphoglycerol (n-C16:1) [periplasm] → 2-Acyl-sn-glycero-3-phosphoglycerol (n-C16:1) [cytosol] | several | - | - | -
2AGPG180tipp: 2-Acyl-sn-glycero-3-phosphoglycerol (n-C18:0) transporter via facilitated diffusion (periplasm) | 2-Acyl-sn-glycero-3-phosphoglycerol (n-C18:0) [periplasm] → 2-Acyl-sn-glycero-3-phosphoglycerol (n-C18:0) [cytosol] | several | - | - | -
2AGPG181tipp: 2-Acyl-sn-glycero-3-phosphoglycerol (n-C18:1) transporter via facilitated diffusion (periplasm) | 2-Acyl-sn-glycero-3-phosphoglycerol (n-C18:1) [periplasm] → 2-Acyl-sn-glycero-3-phosphoglycerol (n-C18:1) [cytosol] | several | - | - | -
3MBt2pp: H+/Isovalerate symport (periplasm) | H+ [periplasm] + 3-Methylbutanoic acid [periplasm] → H+ [cytosol] + 3-Methylbutanoic acid [cytosol] | several | - | WP_008627849.1 | -
3MBt4pp: Na+/Isovalerate symport (periplasm) | Sodium [periplasm] + 3-Methylbutanoic acid [periplasm] → Sodium [cytosol] + 3-Methylbutanoic acid [cytosol] | several | - | WP_008627849.1 | -
3OXOADPt_pp: 3OXOADPt LPAREN pp RPAREN | H+ [periplasm] + 3-Oxoadipate [periplasm] ⇌ H+ [cytosol] + 3-Oxoadipate [cytosol] | several | - | - | -
4HBALDt2pp: 4-hydroxybenzoaldehyde transport in via proton symport  (periplasm) | H+ [periplasm] + 4-Hydroxybenzaldehyde [periplasm] → H+ [cytosol] + 4-Hydroxybenzaldehyde [cytosol] | several | - | - | -
4HOXPACt2pp: 4 hydroxyphenylacetate transport in via proton symport periplasm | H+ [periplasm] + 4-Hydroxyphenylacetate [periplasm] → H+ [cytosol] + 4-Hydroxyphenylacetate [cytosol] | several | - | WP_008625675.1 | -
5DGLCNt2rpp: 5-Dehydro-D-gluconate transport via proton symport, reversible (periplasm) | 5-Dehydro-D-gluconate [periplasm] + H+ [periplasm] ⇌ 5-Dehydro-D-gluconate [cytosol] + H+ [cytosol] | several | - | WP_008627623.1 | -
ACACt2pp: Acetoacetate transport via proton symport  (periplasm) | Acetoacetate [periplasm] + H+ [periplasm] ⇌ Acetoacetate [cytosol] + H+ [cytosol] | several | - | WP_008623753.1 | -
ACt2rpp: Acetate reversible transport via proton symport (periplasm) | Acetate [periplasm] + H+ [periplasm] ⇌ Acetate [cytosol] + H+ [cytosol] | several | - | WP_008627849.1 | -
ACt4pp: Na+/Acetate symport (periplasm) | Acetate [periplasm] + Sodium [periplasm] ⇌ Acetate [cytosol] + Sodium [cytosol] | several | - | WP_008627849.1 | -
ADEt2rpp: Adenine transport via proton symport (reversible) (periplasm) | Adenine [periplasm] + H+ [periplasm] ⇌ Adenine [cytosol] + H+ [cytosol] | several | - | WP_008627271.1 | -
ALAALAabcpp: D-alanyl-D-alanine (DalaDala) transport via ABC system (periplasm) | ATP [cytosol] + H2O [cytosol] + D-Alanyl-D-alanine [periplasm] → ADP [cytosol] + D-Alanyl-D-alanine [cytosol] + H+ [cytosol] + Phosphate [cytosol] | several | - | - | -
ASPt2_3pp: L-asparate transport via proton symport (3 H) (periplasm) | L-Aspartate [periplasm] + 3 H+ [periplasm] → L-Aspartate [cytosol] + 3 H+ [cytosol] | several | - | WP_008628438.1 | -
ASPt2pp: L-aspartate transport in via proton symport (periplasm) | L-Aspartate [periplasm] + H+ [periplasm] → L-Aspartate [cytosol] + H+ [cytosol] | several | - | WP_008627827.1 | -
BUTt2rpp: Butyrate transport via proton symport, reversible (periplasm) | Butyrate (n-C4:0) [periplasm] + H+ [periplasm] ⇌ Butyrate (n-C4:0) [cytosol] + H+ [cytosol] | several | - | WP_008623753.1 or WP_008627849.1 | -
BUTt4pp: Butyrate transport via sodium symport (periplasm) | Butyrate (n-C4:0) [periplasm] + Sodium [periplasm] → Butyrate (n-C4:0) [cytosol] + Sodium [cytosol] | several | - | WP_008627849.1 | -
BZALCt2pp: Benzyl alcohol transport in via proton symport (periplasm) | H+ [periplasm] + Benzyl alcohol [periplasm] → H+ [cytosol] + Benzyl alcohol [cytosol] | several | - | - | -
CA2abcpp: Calcium transport via ABC system (periplasm) | ATP [cytosol] + H2O [cytosol] + Calcium [periplasm] → ADP [cytosol] + Calcium [cytosol] + H+ [cytosol] + Phosphate [cytosol] | several | 3.6.3.8 | WP_008623590.1 | -
CO2tpp: CO2 transporter via diffusion (periplasm) | CO2 [periplasm] ⇌ CO2 [cytosol] | several | - | none (spontaneous) | -
DARBt3ipp: D-arabinose transport via proton antiport (periplasm) | H+ [periplasm] + D Arabinose [cytosol] → H+ [cytosol] + D Arabinose [periplasm] | several | - | WP_008630235.1 | -
DRIBtpp: Deoxy D ribose transport via proton symport periplasm | H+ [periplasm] + Deoxyribose [periplasm] ⇌ H+ [cytosol] + Deoxyribose [cytosol] | several | - | WP_008630340.1 | -
ETOHtrpp: Ethanol reversible transport via diffusion (periplasm) | Ethanol [periplasm] ⇌ Ethanol [cytosol] | several | - | none (spontaneous) | -
FE2Gabcpp: Iron (II) transport via ABC system (GTP) (periplasm) | GTP [cytosol] + H2O [cytosol] + Fe2+ [periplasm] → Fe2+ [cytosol] + GDP [cytosol] + H+ [cytosol] + Phosphate [cytosol] | several | - | WP_008624047.1 | -
FE3Gabcpp: Iron (III) transport via ABC system (GTP) (periplasm) | GTP [cytosol] + H2O [cytosol] + Fe3+ [periplasm] → Fe3+ [cytosol] + GDP [cytosol] + H+ [cytosol] + Phosphate [cytosol] | several | - | WP_008624047.1 | -
FEENTER2tpp: Enterochelin transport2 via ABC system periplasm | ATP [cytosol] + Enterochelin [cytosol] + H2O [cytosol] → ADP [cytosol] + H+ [cytosol] + Phosphate [cytosol] + Enterochelin [periplasm] | several | - | WP_040481160.1 | -
FUCtpp: L-fucose transport via proton symport (periplasm) | L-Fucose [periplasm] + H+ [periplasm] ⇌ L-Fucose [cytosol] + H+ [cytosol] | several | - | WP_008630340.1 | -
FUMt2_3pp: Fumarate transport via proton symport (3 H) (periplasm) | Fumarate [periplasm] + 3 H+ [periplasm] → Fumarate [cytosol] + 3 H+ [cytosol] | several | - | WP_008628438.1 | -
SUCFUMtpp: Succinate:fumarate antiporter (periplasm) | Succinate [cytosol] + Fumarate [periplasm] ⇌ Fumarate [cytosol] + Succinate [periplasm] | several | - | WP_008628438.1 | -
SUCCt2_3pp: Succintate transport via proton symport (3 H) (periplasm) | 3 H+ [periplasm] + Succinate [periplasm] → 3 H+ [cytosol] + Succinate [cytosol] | several | - | WP_008628438.1 | -
SUCCt3pp: Succinate transport out via proton antiport (periplasm) | Succinate [cytosol] + H+ [periplasm] → H+ [cytosol] + Succinate [periplasm] | several | - | - | -
G3PGabcpp: Sn-glycerol-3-phosphoglycerol transport via ABC system (periplasm) | ATP [cytosol] + H2O [cytosol] + Glycerophosphoglycerol [periplasm] → ADP [cytosol] + Glycerophosphoglycerol [cytosol] + H+ [cytosol] + Phosphate [cytosol] | several | - | - | -
GALURt2rpp: D-galacturonate transport via proton symport, reversible (periplasm) | D-Galacturonate [periplasm] + H+ [periplasm] ⇌ D-Galacturonate [cytosol] + H+ [cytosol] | several | - | - | -
GLCNt2rpp: D-gluconate transport via proton symport, reversible (periplasm) | D-Gluconate [periplasm] + H+ [periplasm] ⇌ D-Gluconate [cytosol] + H+ [cytosol] | several | - | WP_008627623.1 or WP_040480495.1 | -
GLCt2pp: D-glucose transport in via proton symport (periplasm) | D-Glucose [periplasm] + H+ [periplasm] → D-Glucose [cytosol] + H+ [cytosol] | several | - | WP_008629477.1 | -
GLUt2rpp: L-glutamate transport via proton symport, reversible (periplasm) | L-Glutamate [periplasm] + H+ [periplasm] ⇌ L-Glutamate [cytosol] + H+ [cytosol] | several | - | WP_008627827.1 | -
GLYC3Pabcpp: Sn-Glycerol 3-phosphate transport via ABC system (periplasm) | ATP [cytosol] + H2O [cytosol] + Glycerol 3-phosphate [periplasm] → ADP [cytosol] + Glycerol 3-phosphate [cytosol] + H+ [cytosol] + Phosphate [cytosol] | several | 3.6.3.20 | - | -
GLYC3Pt6pp: Glycerol-3-phosphate : phosphate antiporter (periplasm) | Phosphate [cytosol] + Glycerol 3-phosphate [periplasm] → Glycerol 3-phosphate [cytosol] + Phosphate [periplasm] | several | - | - | -
GLYCtpp: Glycerol transport via channel (periplasm) | Glycerol [cytosol] ⇌ Glycerol [periplasm] | several | - | none (spontaneous) | -
H2Otpp: H2O transport via diffusion (periplasm) | H2O [periplasm] ⇌ H2O [cytosol] | several | - | none (spontaneous) | -
H2tpp: Hydrogen transport diffusion (periplasm) | H2 [periplasm] ⇌ H2 [cytosol] | several | - | none (spontaneous) | -
HEXt2rpp: Hexanoate transport via proton symport, reversible (periplasm) | H+ [periplasm] + Hexanoate (n-C6:0) [periplasm] ⇌ H+ [cytosol] + Hexanoate (n-C6:0) [cytosol] | several | - | WP_008623753.1 | -
ICITt_kt: ICITt kt | H+ [periplasm] + Isocitrate [periplasm] ⇌ H+ [cytosol] + Isocitrate [cytosol] | several | - | WP_040480116.1 | -
IDONt2rpp: L-idonate transport via proton symport, reversible (periplasm) | H+ [periplasm] + L-Idonate [periplasm] ⇌ H+ [cytosol] + L-Idonate [cytosol] | several | 3.6.3 | WP_008627623.1 | -
INOSTt4pp: Na+/myo-inositol symporter (periplasm) | Myo-Inositol [periplasm] + Sodium [periplasm] → Myo-Inositol [cytosol] + Sodium [cytosol] | several | - | WP_008630556.1 | -
K2L4Aabcpp: KDO(2)-lipid IV A transport via ABC system (periplasm) | ATP [cytosol] + H2O [cytosol] + KDO(2)-lipid IV(A) [cytosol] → ADP [cytosol] + H+ [cytosol] + Phosphate [cytosol] + KDO(2)-lipid IV(A) [periplasm] | several | - | WP_008631567.1 | -
LALADGLUtpp: L-alanyl-D-glutamate transport in via proton symport (periplasm) | L-alanine-D-glutamate [periplasm] + H+ [periplasm] → L-alanine-D-glutamate [cytosol] + H+ [cytosol] | several | - | WP_085988936.1 | -
LALALGLUtpp: L-alanyl-L-glutamate transport in via proton symport (periplasm) | L-alanine-L-glutamate [periplasm] + H+ [periplasm] → L-alanine-L-glutamate [cytosol] + H+ [cytosol] | several | - | WP_085988936.1 | -
LEUt2rpp: L-leucine reversible transport via proton symport (periplasm) | H+ [periplasm] + L-Leucine [periplasm] ⇌ H+ [cytosol] + L-Leucine [cytosol] | several | - | - | -
MALt2_3pp: Malate transport via proton symport (3 H) (periplasm) | 3 H+ [periplasm] + L-Malate [periplasm] → 3 H+ [cytosol] + L-Malate [cytosol] | several | - | WP_008628438.1 | -
MELIBt2pp: Melibiose transport in via symport (periplasm) | H+ [periplasm] + Melibiose [periplasm] → H+ [cytosol] + Melibiose [cytosol] | several | - | WP_008629737.1 | -
MEOHtrpp: Methanol reversible transport via diffusion (periplasm) | Methanol [periplasm] ⇌ Methanol [cytosol] | several | - | none (spontaneous) | -
OXFOt4pp: Oxalate:Formate antiporter (periplasm) | Formate [cytosol] + Oxalate [periplasm] ⇌ Oxalate [cytosol] + Formate [periplasm] | several | - | - | -
PA120abcpp: Phosphatidate transport via ABC system (n-C12:0, periplasm) | ATP [cytosol] + H2O [cytosol] + 1,2-didodecanoyl-sn-glycerol 3-phosphate [cytosol] → ADP [cytosol] + H+ [cytosol] + Phosphate [cytosol] + 1,2-didodecanoyl-sn-glycerol 3-phosphate [periplasm] | several | - | WP_008631567.1 | -
PA140abcpp: Phosphatidate transport via ABC system (n-C14:0, periplasm) | ATP [cytosol] + H2O [cytosol] + 1,2-ditetradecanoyl-sn-glycerol 3-phosphate [cytosol] → ADP [cytosol] + H+ [cytosol] + Phosphate [cytosol] + 1,2-ditetradecanoyl-sn-glycerol 3-phosphate [periplasm] | several | - | WP_008631567.1 | -
PA141abcpp: Phosphatidate transport via ABC system (n-C14:1, periplasm) | ATP [cytosol] + H2O [cytosol] + 1,2-ditetradec-7-enoyl-sn-glycerol 3-phosphate [cytosol] → ADP [cytosol] + H+ [cytosol] + Phosphate [cytosol] + 1,2-ditetradec-7-enoyl-sn-glycerol 3-phosphate [periplasm] | several | - | WP_008631567.1 | -
PA160abcpp: Phosphatidate transport via ABC system (n-C16:0, periplasm) | ATP [cytosol] + H2O [cytosol] + 1,2-dihexadecanoyl-sn-glycerol 3-phosphate [cytosol] → ADP [cytosol] + H+ [cytosol] + Phosphate [cytosol] + 1,2-dihexadecanoyl-sn-glycerol 3-phosphate [periplasm] | several | - | WP_008631567.1 | -
PA161abcpp: Phosphatidate transport via ABC system (n-C16:1, periplasm) | ATP [cytosol] + H2O [cytosol] + 1,2-dihexadec-9-enoyl-sn-glycerol 3-phosphate [cytosol] → ADP [cytosol] + H+ [cytosol] + Phosphate [cytosol] + 1,2-dihexadec-9-enoyl-sn-glycerol 3-phosphate [periplasm] | several | - | WP_008631567.1 | -
PA180abcpp: Phosphatidate transport via ABC system (n-C18:0, periplasm) | ATP [cytosol] + H2O [cytosol] + 1,2-dioctadecanoyl-sn-glycerol 3-phosphate [cytosol] → ADP [cytosol] + H+ [cytosol] + Phosphate [cytosol] + 1,2-dioctadecanoyl-sn-glycerol 3-phosphate [periplasm] | several | - | WP_008631567.1 | -
PA181abcpp: Phosphatidate transport via ABC system (n-C18:1, periplasm) | ATP [cytosol] + H2O [cytosol] + 1,2-dioctadec-11-enoyl-sn-glycerol 3-phosphate [cytosol] → ADP [cytosol] + H+ [cytosol] + Phosphate [cytosol] + 1,2-dioctadec-11-enoyl-sn-glycerol 3-phosphate [periplasm] | several | - | WP_008631567.1 | -
PACt3: Phenylacetic acid transport via sodium symport MSF | Sodium [periplasm] + Phenylacetic acid [periplasm] ⇌ Sodium [cytosol] + Phenylacetic acid [cytosol] | several | - | - | -
PE120abcpp: Phosphatidylethanolamine transport via ABC system (n-C12:0, periplasm) | ATP [cytosol] + H2O [cytosol] + Phosphatidylethanolamine (didodecanoyl, n-C12:0) [cytosol] → ADP [cytosol] + H+ [cytosol] + Phosphate [cytosol] + Phosphatidylethanolamine (didodecanoyl, n-C12:0) [periplasm] | several | - | WP_008631567.1 | -
PE140abcpp: Phosphatidylethanolamine transport via ABC system (n-C14:0, periplasm) | ATP [cytosol] + H2O [cytosol] + Phosphatidylethanolamine (ditetradecanoyl, n-C14:0) [cytosol] → ADP [cytosol] + H+ [cytosol] + Phosphate [cytosol] + Phosphatidylethanolamine (ditetradecanoyl, n-C14:0) [periplasm] | several | - | WP_008631567.1 | -
PE141abcpp: Phosphatidylethanolamine transport via ABC system (n-C14:1, periplasm) | ATP [cytosol] + H2O [cytosol] + Phosphatidylethanolamine (ditetradec-7-enoyl, n-C14:1) [cytosol] → ADP [cytosol] + H+ [cytosol] + Phosphate [cytosol] + Phosphatidylethanolamine (ditetradec-7-enoyl, n-C14:1) [periplasm] | several | - | WP_008631567.1 | -
PE160abcpp: Phosphatidylethanolamine transport via ABC system (n-C16:0, periplasm) | ATP [cytosol] + H2O [cytosol] + Phosphatidylethanolamine (dihexadecanoyl, n-C16:0) [cytosol] → ADP [cytosol] + H+ [cytosol] + Phosphate [cytosol] + Phosphatidylethanolamine (dihexadecanoyl, n-C16:0) [periplasm] | several | - | WP_008631567.1 | -
PE161abcpp: Phosphatidylethanolamine transport via ABC system (n-C16:1, periplasm) | ATP [cytosol] + H2O [cytosol] + Phosphatidylethanolamine (dihexadec-9enoyl, n-C16:1) [cytosol] → ADP [cytosol] + H+ [cytosol] + Phosphate [cytosol] + Phosphatidylethanolamine (dihexadec-9enoyl, n-C16:1) [periplasm] | several | - | WP_008631567.1 | -
PE180abcpp: Phosphatidylethanolamine transport via ABC system (n-C18:0, periplasm) | ATP [cytosol] + H2O [cytosol] + Phosphatidylethanolamine (dioctadecanoyl, n-C18:0) [cytosol] → ADP [cytosol] + H+ [cytosol] + Phosphate [cytosol] + Phosphatidylethanolamine (dioctadecanoyl, n-C18:0) [periplasm] | several | - | WP_008631567.1 | -
PE181abcpp: Phosphatidylethanolamine transport via ABC system (n-C18:1, periplasm) | ATP [cytosol] + H2O [cytosol] + Phosphatidylethanolamine (dioctadec-11-enoyl, n-C18:1) [cytosol] → ADP [cytosol] + H+ [cytosol] + Phosphate [cytosol] + Phosphatidylethanolamine (dioctadec-11-enoyl, n-C18:1) [periplasm] | several | - | WP_008631567.1 | -
PG120abcpp: Phosphatidylglycerol transport via ABC system (n-C12:0, periplasm) | ATP [cytosol] + H2O [cytosol] + Phosphatidylglycerol (didodecanoyl, n-C12:0) [cytosol] → ADP [cytosol] + H+ [cytosol] + Phosphate [cytosol] + Phosphatidylglycerol (didodecanoyl, n-C12:0) [periplasm] | several | - | WP_008631567.1 | -
PG140abcpp: Phosphatidylglycerol transport via ABC system (n-C14:0, periplasm) | ATP [cytosol] + H2O [cytosol] + Phosphatidylglycerol (ditetradecanoyl, n-C14:0) [cytosol] → ADP [cytosol] + H+ [cytosol] + Phosphate [cytosol] + Phosphatidylglycerol (ditetradecanoyl, n-C14:0) [periplasm] | several | - | WP_008631567.1 | -
PG141abcpp: Phosphatidylglycerol transport via ABC system (n-C14:1, periplasm) | ATP [cytosol] + H2O [cytosol] + Phosphatidylglycerol (ditetradec-7-enoyl, n-C14:1) [cytosol] → ADP [cytosol] + H+ [cytosol] + Phosphate [cytosol] + Phosphatidylglycerol (ditetradec-7-enoyl, n-C14:1) [periplasm] | several | - | WP_008631567.1 | -
PG160abcpp: Phosphatidylglycerol transport via ABC system (n-C16:0, periplasm) | ATP [cytosol] + H2O [cytosol] + Phosphatidylglycerol (dihexadecanoyl, n-C16:0) [cytosol] → ADP [cytosol] + H+ [cytosol] + Phosphate [cytosol] + Phosphatidylglycerol (dihexadecanoyl, n-C16:0) [periplasm] | several | - | WP_008631567.1 | -
PG161abcpp: Phosphatidylglycerol transport via ABC system (n-C16:1, periplasm) | ATP [cytosol] + H2O [cytosol] + Phosphatidylglycerol (dihexadec-9-enoyl, n-C16:1) [cytosol] → ADP [cytosol] + H+ [cytosol] + Phosphate [cytosol] + Phosphatidylglycerol (dihexadec-9-enoyl, n-C16:1) [periplasm] | several | - | WP_008631567.1 | -
PG180abcpp: Phosphatidylglycerol transport via ABC system (n-C18:0, periplasm) | ATP [cytosol] + H2O [cytosol] + Phosphatidylglycerol (dioctadecanoyl, n-C18:0) [cytosol] → ADP [cytosol] + H+ [cytosol] + Phosphate [cytosol] + Phosphatidylglycerol (dioctadecanoyl, n-C18:0) [periplasm] | several | - | WP_008631567.1 | -
PG181abcpp: Phosphatidylglycerol transport via ABC system (n-C18:1, periplasm) | ATP [cytosol] + H2O [cytosol] + Phosphatidylglycerol (dioctadec-11-enoyl, n-C18:1) [cytosol] → ADP [cytosol] + H+ [cytosol] + Phosphate [cytosol] + Phosphatidylglycerol (dioctadec-11-enoyl, n-C18:1) [periplasm] | several | - | WP_008631567.1 | -
PIt7ipp: Phosphate transport in via three Na+ symporter (periplasm) | 3 Sodium [periplasm] + Phosphate [periplasm] → 3 Sodium [cytosol] + Phosphate [cytosol] | several | - | WP_008629297.1 | -
PPA_1pp: Inorganic diphosphatase (one proton translocation) (periplasm) | H2O [cytosol] + Diphosphate [cytosol] → 2 Phosphate [cytosol] + H+ [periplasm] | several | 3.6.1.1 | WP_008629532.1 | -
PPAt2pp: H+/Propionate symporter (periplasm) | H+ [periplasm] + Propionate (n-C3:0) [periplasm] → H+ [cytosol] + Propionate (n-C3:0) [cytosol] | several | - | WP_008627849.1 | -
PPAt4pp: Na+/Propionate symporter (periplasm) | Sodium [periplasm] + Propionate (n-C3:0) [periplasm] → Sodium [cytosol] + Propionate (n-C3:0) [cytosol] | several | - | WP_008624623.1 or WP_008627849.1 or WP_008630840.1 | -
PROt2rpp: L-proline reversible transport via proton symport (periplasm) | H+ [periplasm] + L-Proline [periplasm] ⇌ H+ [cytosol] + L-Proline [cytosol] | several | - | - | -
PROt4pp: Na+/Proline-L symporter (periplasm) | Sodium [periplasm] + L-Proline [periplasm] → Sodium [cytosol] + L-Proline [cytosol] | several | - | WP_008624623.1 or WP_008630840.1 | -
PYRt2rpp: Pyruvate reversible transport via proton symport (periplasm) | H+ [periplasm] + Pyruvate [periplasm] ⇌ H+ [cytosol] + Pyruvate [cytosol] | several | - | WP_008627849.1 | -
PYRt4pp: Pyruvate transport via sodium symport | Sodium [periplasm] + Pyruvate [periplasm] → Sodium [cytosol] + Pyruvate [cytosol] | several | - | WP_008627849.1 | -
SALCHS4abcpp: Salmochelin S4 transport via ABC system periplasm | ATP [cytosol] + H2O [cytosol] + Salmochelin-S4 [cytosol] → ADP [cytosol] + H+ [cytosol] + Phosphate [cytosol] + Salmochelin-S4 [periplasm] | several | - | WP_040481160.1 | -
TARTRDtpp: D Tartrate facilitated transport periplasm | D-tartrate [periplasm] ⇌ D-tartrate [cytosol] | several | - | - | -
TARTt2_3pp: D-tartrate transport via proton symport (3 H) (periplasm) | 3 H+ [periplasm] + D-tartrate [periplasm] → 3 H+ [cytosol] + D-tartrate [cytosol] | several | - | WP_008628438.1 | -
TAURabcpp: Taurine transport via ABC system (periplasm) | ATP [cytosol] + H2O [cytosol] + Taurine [periplasm] → ADP [cytosol] + H+ [cytosol] + Phosphate [cytosol] + Taurine [cytosol] | several | 3.6.3.36 | - | -
UHBZ1t_pp: UHBZ1t LPAREN pp RPAREN | H+ [periplasm] + 4-Hydroxybenzoate [periplasm] ⇌ 4-Hydroxybenzoate [cytosol] + H+ [cytosol] | several | - | - | -
XYLt2pp: D-xylose transport in via proton symport (periplasm) | H+ [periplasm] + D-Xylose [periplasm] → H+ [cytosol] + D-Xylose [cytosol] | several | - | WP_008625717.1 | -
CITt3pp: Citrate transport out via proton antiport (periplasm) | Citrate [cytosol] + H+ [periplasm] → H+ [cytosol] + Citrate [periplasm] | several | - | - | -
CITt_kt: CITt kt | Citrate [periplasm] + H+ [periplasm] → Citrate [cytosol] + H+ [cytosol] | several | - | WP_040480116.1 | -
INDOLEt2pp: Indole transport via proton symport, irreversible (periplasm) | H+ [cytosol] + Indole [cytosol] → H+ [periplasm] + Indole [periplasm] | several | - | WP_081610483.1 or (WP_040480594.1 and WP_081610483.1) or (WP_008630330.1 and WP_040480594.1 and WP_081610483.1) | -
INDOLEt2rpp: Indole transport via proton symport, reversible (periplasm) | H+ [periplasm] + Indole [periplasm] ⇌ H+ [cytosol] + Indole [cytosol] | several | - | - | -

Genes: WP_008627849.1, WP_008625675.1, WP_008627623.1, WP_008623753.1, WP_008627271.1, WP_008628438.1, WP_008627827.1, WP_008623590.1, WP_040480116.1, WP_008630235.1, WP_008630340.1, WP_008624047.1, WP_040481160.1, WP_040480495.1, WP_008629477.1, WP_081610483.1, WP_040480594.1, WP_008630330.1, WP_008630556.1, WP_008631567.1, WP_085988936.1, WP_008629737.1, WP_008629297.1, WP_008629532.1, WP_008624623.1, WP_008630840.1, WP_008625717.1